EMBL GEMs Rhodomicrobium vannielii ATCC 17100: Methionine Metabolism
Organism: Rhodomicrobium vannielii ATCC 17100
20 reactions and 22 genes.
The model file names no subsystems; reactions are grouped by the subsystem or pathway that their identifiers have in BiGG, VMH, KEGG or MetaCyc, so a group may be only a fragment of its pathway.

1. Homoserine O trans acetylase, EC 2.3.1.31
   Acetyl-CoA + L-Homoserine <-> CoA + O Acetyl L homoserine  (cytosol)
   Genes: WP_013419695.1 or WP_013419699.1 or (WP_013418944.1 and WP_013418945.1)

2. O acetylhomoserine  thiol  lyase, EC 2.5.1.49
   Hydrogen sulfide + O Acetyl L homoserine -> Acetate + H+ + L-Homocysteine  (cytosol)
   Genes: WP_013417859.1 or WP_013419695.1 or WP_013420930.1 or WP_013421111.1

3. Adenosylhomocysteinase, EC 3.3.1.1
   S-Adenosyl-L-homocysteine + H2O <-> Adenosine + L-Homocysteine  (cytosol)
   Genes: WP_013417968.1

4. Cystathionine beta synthase, EC 4.2.1.22
   L-Homocysteine + L-Serine -> L-Cystathionine + H2O  (cytosol)
   Genes: WP_013419483.1

5. Cystathionine g lyase, EC 4.4.1.1
   L-Cystathionine + H2O -> 2-Oxobutanoate + L-Cysteine + Ammonium  (cytosol)
   Genes: WP_081449436.1

6. Metb1, EC 2.5.1.48
   L-Cysteine + O Acetyl L homoserine -> Acetate + L-Cystathionine + H+  (cytosol)
   Genes: WP_013420930.1

7. Cystathionine b-lyase, EC 4.4.1.8
   L-Cystathionine + H2O -> L-Homocysteine + Ammonium + Pyruvate  (cytosol)
   Genes: WP_013417859.1 or WP_013420766.1

8. Methionine synthase, EC 2.1.1.13
   5-Methyltetrahydrofolate + L-Homocysteine -> H+ + L-Methionine + 5,6,7,8-Tetrahydrofolate  (cytosol)
   Genes: WP_013418678.1 or WP_013420197.1 or WP_081449566.1

9. Methionine adenosyltransferase, EC 2.5.1.6
   ATP + H2O + L-Methionine -> S-Adenosyl-L-methionine + Phosphate + Diphosphate  (cytosol)
   Genes: WP_013420434.1

10. Cytosine 5 methyltransferase, EC 2.1.1.37
   S-Adenosyl-L-methionine + Cytosine <-> S-Adenosyl-L-homocysteine + H+ + 5-Methylcytosine  (cytosol)

11. Methionine g lyase, EC 4.4.1.11
   H2O + L-Methionine -> 2-Oxobutanoate + Ammonium + Methanethiol  (cytosol)
   Genes: WP_013420715.1 or WP_013420930.1

12. Methionine oxidation (spontaneous)
   Hydrogen peroxide + L-Methionine -> H2O + L-Methionine Sulfoxide  (cytosol)
   Genes: none (spontaneous)

13. L-methionine-S-oxide reductase, EC 1.8.4.14
   L-Methionine Sulfoxide + Reduced thioredoxin -> H2O + L-Methionine + Oxidized thioredoxin  (cytosol)
   Genes: (WP_013418049.1 and WP_013419847.1) or (WP_013418325.1 and WP_013419847.1)

14. Methionine oxidation 2 (spontaneous)
   Hydrogen peroxide + L-Methionine -> H2O + L-methionine-R-sulfoxide  (cytosol)
   Genes: none (spontaneous)

15. L-methionine-R-sulfoxide reductase, EC 1.8.4.14
   L-methionine-R-sulfoxide + Reduced thioredoxin -> H2O + L-Methionine + Oxidized thioredoxin  (cytosol)
   Genes: WP_013419644.1 or (WP_013418049.1 and WP_013419644.1) or (WP_013418325.1 and WP_013419644.1)

16. METS, EC 2.1.1.13
   5-Methyltetrahydrofolate + L-Homocysteine -> L-Methionine + 5,6,7,8-Tetrahydrofolate  (cytosol)
   Genes: WP_013420197.1 or WP_081449566.1

17. O-succinylhomoserine lyase (L-cysteine), EC 2.5.1.48
   L-Cysteine + O-Succinyl-L-homoserine -> L-Cystathionine + H+ + Succinate  (cytosol)
   Genes: WP_013419695.1 or WP_013420930.1 or (WP_013420935.1 and WP_013421124.1)

18. Homoserine O-succinyltransferase, EC 2.3.1.46
   L-Homoserine + Succinyl-CoA -> CoA + O-Succinyl-L-homoserine  (cytosol)

19. O-succinylhomoserine lyase (H2S), EC 2.5.1.48
   Hydrogen sulfide + O-Succinyl-L-homoserine -> H+ + L-Homocysteine + Succinate  (cytosol)
   Genes: WP_013419695.1 or WP_013420930.1

20. O succinylhomoserine lyase  elimination   reversible, EC 4.2.99.9
   H2O + O-Succinyl-L-homoserine -> 2-Oxobutanoate + H+ + Ammonium + Succinate  (cytosol)
   Genes: WP_013420930.1 or (WP_013420935.1 and WP_013421124.1)